Organism: Pikeienuella piscinae RR4-56, genome GCF_011044155.1 (Alphaproteobacteria); 5 of 12 orthologous groups of one pathway present.

- MenH, 2-succinyl-6-hydroxy-2,4-cyclohexadiene-1-carboxylate synthase (COG0596; EC 4.2.99.20): G5B40_RS00245 (WP_165093596.1, 315 aa), G5B40_RS00455 (WP_165093675.1, 454 aa), G5B40_RS01925 (WP_165094369.1, 295 aa), G5B40_RS07785 (WP_165097175.1, 312 aa), G5B40_RS08045 (WP_165097287.1, 270 aa), G5B40_RS08430 (WP_165097453.1, 280 aa), G5B40_RS09770 (WP_165097989.1, 265 aa), G5B40_RS11440 (WP_165098668.1, 292 aa), G5B40_RS14220 (WP_165099842.1, 260 aa), G5B40_RS15070 (WP_165100145.1, 255 aa), G5B40_RS16705 (WP_165100928.1, 262 aa), G5B40_RS17340 (WP_246209599.1, 259 aa), G5B40_RS17905 (WP_165101542.1, 282 aa), G5B40_RS18100 (WP_211907361.1, 367 aa), G5B40_RS18880 (WP_246209636.1, 324 aa), G5B40_RS20445 (WP_165102840.1, 234 aa), G5B40_RS20835 (WP_165103040.1, 308 aa)
  5-enolpyruvoyl-6-hydroxy-2-succinyl-cyclohex-3-ene-1-carboxylate = (1R,6R)-6-hydroxy-2-succinyl-cyclohexa-2,4-diene-1-carboxylate + pyruvate
- MenE/FadK, O-succinylbenzoic acid-CoA ligase (COG0318; EC 6.2.1.26): G5B40_RS00275 (WP_165093608.1, 559 aa), G5B40_RS01725 (WP_165094272.1, 519 aa), G5B40_RS04530 (WP_165095569.1, 624 aa), G5B40_RS04830 (WP_165095734.1, 502 aa), G5B40_RS05010 (WP_165095835.1, 503 aa), G5B40_RS05910 (WP_165096236.1, 511 aa), G5B40_RS08625 (WP_165097540.1, 535 aa), G5B40_RS11995 (WP_165098919.1, 511 aa), G5B40_RS13210 (WP_165099439.1, 541 aa), G5B40_RS13820 (WP_165099704.1, 542 aa), G5B40_RS15310 (WP_165100256.1, 535 aa), G5B40_RS15480 (WP_165100345.1, 545 aa), G5B40_RS18800 (WP_165101985.1, 595 aa)
  2-succinylbenzoate + ATP + CoA = 2-succinylbenzoyl-CoA + AMP + diphosphate
- FadM, 1,4-dihydroxy-2-naphthoyl-CoA hydrolase (COG0824; EC 3.1.2.28): G5B40_RS00490 (WP_165093689.1, 118 aa), G5B40_RS03910 (WP_165095260.1, 489 aa), G5B40_RS07475 (WP_165097017.1, 130 aa), G5B40_RS13115 (WP_165099399.1, 143 aa), G5B40_RS13180 (WP_246209505.1, 154 aa), G5B40_RS17445 (WP_165101311.1, 178 aa), G5B40_RS17720 (WP_165101453.1, 153 aa), G5B40_RS19740 (WP_165102476.1, 141 aa), G5B40_RS21325 (WP_165102990.1, 182 aa)
  1,4-dihydroxy-2-naphthoyl-CoA + H2O = 1,4-dihydroxy-2-naphthoate + CoA + H(+)
- Add, 6-amino-6-deoxyfutalosine deaminase (COG1816; EC 3.5.4.40): G5B40_RS04710 (WP_246209709.1, 334 aa)
  6-amino-6-deoxyfutalosine + H2O + H(+) = futalosine + NH4(+)
- MtnN, Futalosine hydrolase (COG0775; EC 3.2.2.26): G5B40_RS13220 (WP_165099444.1, 467 aa), G5B40_RS20770 (WP_165103007.1, 178 aa)
  futalosine + H2O = dehypoxanthine futalosine + hypoxanthine
Not found in this genome: MenF (COG1169), MenD (COG1165), MenC (COG1441), MenB (COG0447), MenA (COG1575), MqnA (COG1427), MqnD (COG2107)

Pathway or system: Menaquinone biosynthesis.
